Selenocompound metabolism in Cyanidioschyzon merolae strain 10D
Subsystem of Path2Models BMID000000141432, a genome-scale metabolic model of Cyanidioschyzon merolae strain 10D. It holds 11 reactions and 11 genes.
The model assigns no subsystems; reactions are grouped by the KEGG pathway of their KEGG reaction, so a group may be only a fragment of its pathway. Arrows are two-way because the pipeline did not curate directions.

- 2 H(+) + 3 H2O + 3 NADP(+) + hydrogen selenide <-> 5 H(+) + selenous acid + 3 NADPH in the intracellular. Hydrogen selenide:NADP+ oxidoreductase (EC 1.8.1.2, 1.8.1.9), encoded by CYME_CMI298C [CMI298C]. KEGG R03596.
- H2O + ATP + hydrogen selenide <-> H(+) + selenophosphate + AMP + phosphate in the intracellular. ATP:selenide, water phosphotransferase (EC 2.7.9.3), encoded by CYME_CMP189C [CMP189C]. KEGG R03595.
- selenophosphate + H2O + O-Phosphoseryl-tRNA(Sec) <-> 2 phosphate + L-selenocysteinyl-tRNA(Sec) in the intracellular. selenophosphate:O-phospho-L-seryl-tRNA(Sec) selenium transferase (EC 2.9.1.2), encoded by CYME_CME158C [CME158C]. KEGG R08224.
- NH4(+) + 2-oxobutanoate + methylselenol <-> L-selenomethionine + H2O in the intracellular. Selenomethionine methanethiol-lyase (deaminating) (EC 4.4.1.1, 4.4.1.11), encoded by CYME_CMT389C [CMT389C]. KEGG R04770.
- diphosphate(3-) + AMP + Sem-tRNA(Met) <-> L-selenomethionine + ATP + tRNA(Met) in the intracellular. Selenomethionine:tRNAMet ligase (AMP-forming) (EC 6.1.1.10), encoded by CYME_CME015C [CME015C] or CYME_CMI094C [CMI094C]. KEGG R04773.
- 5 H(+) + L-selenomethionine + tetrahydropteroyltri-L-glutamate(4-) <-> 5 H(+) + selenohomocysteine + 5-methyltetrahydropteroyltri-L-glutamate(4-) in the intracellular. 5-methyltetrahydropteroyltri-L-glutamate:L-selenohomocysteine Se-methyltransferase (EC 2.1.1.13, 2.1.1.14), encoded by CYME_CMJ234C [CMJ234C]. KEGG R09365.
- 2 H(+) + NH4(+) + pyruvate + selenohomocysteine <-> 2 H(+) + L-selenocystathionine + H2O in the intracellular. Selenocystathionine L-homocysteine-lyase (deaminating) (EC 4.4.1.8), encoded by CYME_CMH121C [CMH121C]. KEGG R04941.
- H(+) + O-phosphonato-L-homoserine(2-) + L-selenocysteine zwitterion <-> H(+) + L-selenocystathionine + phosphate in the intracellular. O-phosphorylhomoserine:selenocysteine Se-(3-amino-3-carboxypropyl)transferase (EC 2.5.1.-, 2.5.1.48), encoded by CYME_CMF156C [CMF156C]. KEGG R04944.
- H(+) + L-selenocystathionine + succinate(2-) <-> L-selenocysteine zwitterion + O-succinyl-L-homoserinate(1-) in the intracellular. O4-succinyl-L-homoserine:L-selenocysteine Se-(3-amino-3-carboxypropyl)transferase (EC 2.5.1.48), encoded by CYME_CMF156C [CMF156C]. KEGG R04946.
- 2 H(+) + selenic acid + ATP <-> 2 H(+) + diphosphate(3-) + adenosine 5'-phosphoselenate in the intracellular. ATP:selenate adenylyltransferase (EC 2.7.7.4), encoded by CYME_CMS096C [CMS096C] or CYME_CMT110C [CMT110C]. KEGG R04929.
- 2 H2O + 2 NADP(+) + methylselenol <-> 2 H(+) + Methylselenic acid + 2 NADPH in the intracellular. methaneselenol:NADP+ oxidoreductase (EC 1.8.1.9), encoded by CYME_CMI298C [CMI298C]. KEGG R09372.

Genes: CYME_CMI298C, CYME_CMP189C, CYME_CME015C, CYME_CMI094C, CYME_CME158C, CYME_CMT389C, CYME_CMF156C, CYME_CMS096C, CYME_CMT110C, CYME_CMH121C, CYME_CMJ234C